Tetrahydrofolate biosynthesis in Lachnospira multipara

Class: Cofactor biosynthesis. Proteins placed by automatic annotation (unreviewed entries).

Sub-pathway: 2-amino-4-hydroxy-6-hydroxymethyl-7,8-dihydropteridine diphosphate from 7,8-dihydroneopterin triphosphate
Step 4 of 4: 2-amino-4-hydroxy-6-hydroxymethyldihydropteridine diphosphokinase (EC 2.7.6.3); dihydroneopterin aldolase (EC 4.1.2.25). Genes: SAMN05216537_10792 (A0A1H5UH26)
  6-hydroxymethyl-7,8-dihydropterin + ATP = (7,8-dihydropterin-6-yl)methyl diphosphate + AMP + H(+) [RHEA:11412]
  7,8-dihydroneopterin = 6-hydroxymethyl-7,8-dihydropterin + glycolaldehyde [RHEA:10540]

Sub-pathway: 7,8-dihydrofolate from 2-amino-4-hydroxy-6-hydroxymethyl-7,8-dihydropteridine diphosphate and 4-aminobenzoate
Step 1 of 2: dihydropteroate synthase (EC 2.5.1.15). Genes: SAMN05216537_10791 (A0A1H5UH06)
  (7,8-dihydropterin-6-yl)methyl diphosphate + 4-aminobenzoate = 7,8-dihydropteroate + diphosphate [RHEA:19949]

Sub-pathway: 5,6,7,8-tetrahydrofolate from 7,8-dihydrofolate
Step 1 of 1: dihydrofolate reductase (EC 1.5.1.3). Genes: SAMN05216537_10288 (A0A1H5S8K7)
  (6S)-5,6,7,8-tetrahydrofolate + NADP(+) = 7,8-dihydrofolate + NADPH + H(+) [RHEA:15009]
